MapMan bin: Phytohormone action > abscisic acid > perception and signalling > receptor activities > regulatory phosphatase positive regulator (EAR1)
Species: Brassica oleracea
Database: MapMan bin assignment (PLAZA 5.0)
Identifier: 11.1.2.1.3
Parent bin: Phytohormone action > abscisic acid > perception and signalling > receptor activities

Genes assigned to this bin (3):
- BolC2t07136H
- BolC3t13692H
- BolC9t58327H
